RNA processing > RNA surveillance > mRNA deadenylation-dependent decay > mRNA deadenylation
Asparagus officinalis, MapMan bin assignment (PLAZA 5.0)

Identifier: 16.4.2.1
Parent bin: RNA processing > RNA surveillance > mRNA deadenylation-dependent decay
Child terms with annotated genes: RNA processing > RNA surveillance > mRNA deadenylation-dependent decay > mRNA deadenylation > poly(A)-specific ribonuclease (PARN) (1); RNA processing > RNA surveillance > mRNA deadenylation-dependent decay > mRNA deadenylation > CCR4-NOT complex (11)

RNA processing > RNA surveillance > mRNA deadenylation-dependent decay > mRNA deadenylation > poly(A)-specific ribonuclease (PARN) (1):
evm.TU.AsparagusV1_01.551.V1.1

RNA processing > RNA surveillance > mRNA deadenylation-dependent decay > mRNA deadenylation > CCR4-NOT complex (11):
- evm.TU.AsparagusV1_09.258.V1.1
- evm.TU.AsparagusV1_07.1904.V1.1
- evm.TU.AsparagusV1_03.1128.V1.1
- evm.TU.AsparagusV1_06.1382.V1.1
- evm.TU.AsparagusV1_05.445.V1.1
- evm.TU.AsparagusV1_07.3299.V1.1
- evm.TU.AsparagusV1_03.477.V1.1
- evm.TU.AsparagusV1_07.3856.V1.1
- evm.TU.AsparagusV1_04.862.V1.1
- evm.TU.AsparagusV1_07.374.V1.1
- evm.TU.AsparagusV1_01.2614.V1.1
